PGSC0003DMG400009713 targets
Solanum tuberosum, PlantRegMap

Method: promoter scan with the factor's binding motif, no further support

Genes with the motif in their promoter (420):
PGSC0003DMG400000127, PGSC0003DMG400000150, PGSC0003DMG400000323, PGSC0003DMG400000363, PGSC0003DMG400000445, PGSC0003DMG400000446, PGSC0003DMG400000478, PGSC0003DMG400000759, PGSC0003DMG400000825, PGSC0003DMG400001363, PGSC0003DMG400001456, PGSC0003DMG400001530, PGSC0003DMG400001606, PGSC0003DMG400001851, PGSC0003DMG400001974, PGSC0003DMG400002014, PGSC0003DMG400002040, PGSC0003DMG400002223, PGSC0003DMG400002633, PGSC0003DMG400002896, PGSC0003DMG400003163, PGSC0003DMG400003186, PGSC0003DMG400003377, PGSC0003DMG400003844, PGSC0003DMG400004267,
PGSC0003DMG400004369, PGSC0003DMG400004370, PGSC0003DMG400004532, PGSC0003DMG400004596, PGSC0003DMG400004605, PGSC0003DMG400004699, PGSC0003DMG400004702, PGSC0003DMG400004732, PGSC0003DMG400004904, PGSC0003DMG400005056, PGSC0003DMG400005184, PGSC0003DMG400005199, PGSC0003DMG400005351, PGSC0003DMG400005773, PGSC0003DMG400005934, PGSC0003DMG400006185, PGSC0003DMG400006331, PGSC0003DMG400006770, PGSC0003DMG400006793, PGSC0003DMG400007037, PGSC0003DMG400007098, PGSC0003DMG400007626, PGSC0003DMG400007805, PGSC0003DMG400008107, PGSC0003DMG400008128,
PGSC0003DMG400008158, PGSC0003DMG400008491, PGSC0003DMG400008501, PGSC0003DMG400008511, PGSC0003DMG400008696, PGSC0003DMG400009248, PGSC0003DMG400009405, PGSC0003DMG400009505, PGSC0003DMG400009800, PGSC0003DMG400009808, PGSC0003DMG400010062, PGSC0003DMG400010087, PGSC0003DMG400010096, PGSC0003DMG400010113, PGSC0003DMG400010458, PGSC0003DMG400010482, PGSC0003DMG400010742, PGSC0003DMG400010771, PGSC0003DMG400010774, PGSC0003DMG400011017, PGSC0003DMG400011088, PGSC0003DMG400011216, PGSC0003DMG400011416, PGSC0003DMG400011557, PGSC0003DMG400011583,
PGSC0003DMG400011683, PGSC0003DMG400011723, PGSC0003DMG400011739, PGSC0003DMG400011772, PGSC0003DMG400011827, PGSC0003DMG400011852, PGSC0003DMG400012149, PGSC0003DMG400012183, PGSC0003DMG400012209, PGSC0003DMG400012572, PGSC0003DMG400012601, PGSC0003DMG400012645, PGSC0003DMG400012703, PGSC0003DMG400012809, PGSC0003DMG400012946, PGSC0003DMG400012997, PGSC0003DMG400013191, PGSC0003DMG400013212, PGSC0003DMG400013291, PGSC0003DMG400013347, PGSC0003DMG400013412, PGSC0003DMG400013489, PGSC0003DMG400013511, PGSC0003DMG400013851, PGSC0003DMG400013855,
PGSC0003DMG400013858, PGSC0003DMG400013883, PGSC0003DMG400014061, PGSC0003DMG400014133, PGSC0003DMG400014412, PGSC0003DMG400014486, PGSC0003DMG400014505, PGSC0003DMG400014617, PGSC0003DMG400014737, PGSC0003DMG400015112, PGSC0003DMG400015211, PGSC0003DMG400015245, PGSC0003DMG400015343, PGSC0003DMG400015376, PGSC0003DMG400015454, PGSC0003DMG400015507, PGSC0003DMG400015661, PGSC0003DMG400015990, PGSC0003DMG400016002, PGSC0003DMG400016037, PGSC0003DMG400016040, PGSC0003DMG400016306, PGSC0003DMG400016320, PGSC0003DMG400016352, PGSC0003DMG400016412,
PGSC0003DMG400016744, PGSC0003DMG400016814, PGSC0003DMG400016882, PGSC0003DMG400016884, PGSC0003DMG400017403, PGSC0003DMG400017533, PGSC0003DMG400017571, PGSC0003DMG400017612, PGSC0003DMG400017689, PGSC0003DMG400017814, PGSC0003DMG400017869, PGSC0003DMG400017916, PGSC0003DMG400018182, PGSC0003DMG400018291, PGSC0003DMG400018396, PGSC0003DMG400018484, PGSC0003DMG400018645, PGSC0003DMG400018845, PGSC0003DMG400019028, PGSC0003DMG400019202, PGSC0003DMG400019609, PGSC0003DMG400019830, PGSC0003DMG400020093, PGSC0003DMG400020541, PGSC0003DMG400020548,
PGSC0003DMG400020660, PGSC0003DMG400020970, PGSC0003DMG400021140, PGSC0003DMG400021230, PGSC0003DMG400021267, PGSC0003DMG400021322, PGSC0003DMG400021378, PGSC0003DMG400021418, PGSC0003DMG400021676, PGSC0003DMG400021734, PGSC0003DMG400021738, PGSC0003DMG400022349, PGSC0003DMG400022476, PGSC0003DMG400022481, PGSC0003DMG400022806, PGSC0003DMG400023011, PGSC0003DMG400023328, PGSC0003DMG400023411, PGSC0003DMG400023593, PGSC0003DMG400023617, PGSC0003DMG400023647, PGSC0003DMG400023815, PGSC0003DMG400023842, PGSC0003DMG400023913, PGSC0003DMG400023983,
PGSC0003DMG400024000, PGSC0003DMG400024166, PGSC0003DMG400024187, PGSC0003DMG400024483, PGSC0003DMG400024575, PGSC0003DMG400024609, PGSC0003DMG400024635, PGSC0003DMG400024659, PGSC0003DMG400024711, PGSC0003DMG400024799, PGSC0003DMG400024848, PGSC0003DMG400024854, PGSC0003DMG400024909, PGSC0003DMG400025012, PGSC0003DMG400025159, PGSC0003DMG400025184, PGSC0003DMG400025333, PGSC0003DMG400025389, PGSC0003DMG400025502, PGSC0003DMG400025545, PGSC0003DMG400025793, PGSC0003DMG400025966, PGSC0003DMG400026283, PGSC0003DMG400026335, PGSC0003DMG400026391,
PGSC0003DMG400026865, PGSC0003DMG400026927, PGSC0003DMG400026966, PGSC0003DMG400027191, PGSC0003DMG400027415, PGSC0003DMG400027426, PGSC0003DMG400027600, PGSC0003DMG400027782, PGSC0003DMG400027983, PGSC0003DMG400028333, PGSC0003DMG400028355, PGSC0003DMG400028371, PGSC0003DMG400028491, PGSC0003DMG400028539, PGSC0003DMG400028594, PGSC0003DMG400028630, PGSC0003DMG400028662, PGSC0003DMG400028689, PGSC0003DMG400028693, PGSC0003DMG400028789, PGSC0003DMG400028886, PGSC0003DMG400029005, PGSC0003DMG400029041, PGSC0003DMG400029311, PGSC0003DMG400029632,
PGSC0003DMG400029829, PGSC0003DMG400029845, PGSC0003DMG400029848, PGSC0003DMG400029946, PGSC0003DMG400029956, PGSC0003DMG400030473, PGSC0003DMG400030574, PGSC0003DMG400030629, PGSC0003DMG400030665, PGSC0003DMG400031231, PGSC0003DMG400031255, PGSC0003DMG400032567, PGSC0003DMG400033032, PGSC0003DMG400033685, PGSC0003DMG400033900, PGSC0003DMG400034100, PGSC0003DMG400034500, PGSC0003DMG400034696, PGSC0003DMG400034794, PGSC0003DMG400034800, PGSC0003DMG400034812, PGSC0003DMG400034991, PGSC0003DMG400035007, PGSC0003DMG400035105, PGSC0003DMG400035145,
PGSC0003DMG400035201, PGSC0003DMG400035433, PGSC0003DMG400035443, PGSC0003DMG400035504, PGSC0003DMG400035513, PGSC0003DMG400035592, PGSC0003DMG400035656, PGSC0003DMG400035763, PGSC0003DMG400035856, PGSC0003DMG400035944, PGSC0003DMG400035952, PGSC0003DMG400035971, PGSC0003DMG400036076, PGSC0003DMG400036140, PGSC0003DMG400036148, PGSC0003DMG400036232, PGSC0003DMG400036282, PGSC0003DMG400036306, PGSC0003DMG400036507, PGSC0003DMG400036643, PGSC0003DMG400036669, PGSC0003DMG400036737, PGSC0003DMG400036755, PGSC0003DMG400036829, PGSC0003DMG400036853,
PGSC0003DMG400037224, PGSC0003DMG400037245, PGSC0003DMG400037424, PGSC0003DMG400037543, PGSC0003DMG400037643, PGSC0003DMG400037758, PGSC0003DMG400037762, PGSC0003DMG400038105, PGSC0003DMG400038116, PGSC0003DMG400038270, PGSC0003DMG400038290, PGSC0003DMG400038356, PGSC0003DMG400038559, PGSC0003DMG400038612, PGSC0003DMG400038636, PGSC0003DMG400038688, PGSC0003DMG400038705, PGSC0003DMG400038764, PGSC0003DMG400038772, PGSC0003DMG400038799, PGSC0003DMG400038808, PGSC0003DMG400038845, PGSC0003DMG400038968, PGSC0003DMG400039074, PGSC0003DMG400039169,
PGSC0003DMG400039201, PGSC0003DMG400039343, PGSC0003DMG400039611, PGSC0003DMG400039646, PGSC0003DMG400039715, PGSC0003DMG400039773, PGSC0003DMG400039817, PGSC0003DMG400040002, PGSC0003DMG400040045, PGSC0003DMG400040086, PGSC0003DMG400040193, PGSC0003DMG400040218, PGSC0003DMG400040293, PGSC0003DMG400040378, PGSC0003DMG400040441, PGSC0003DMG400040707, PGSC0003DMG400040740, PGSC0003DMG400040921, PGSC0003DMG400040977, PGSC0003DMG400040985, PGSC0003DMG400040993, PGSC0003DMG400041161, PGSC0003DMG400041246, PGSC0003DMG400041328, PGSC0003DMG400041400,
PGSC0003DMG400041423, PGSC0003DMG400041444, PGSC0003DMG400041776, PGSC0003DMG400041796, PGSC0003DMG400041878, PGSC0003DMG400042033, PGSC0003DMG400042095, PGSC0003DMG400042099, PGSC0003DMG400042230, PGSC0003DMG400042244, PGSC0003DMG400042334, PGSC0003DMG400042341, PGSC0003DMG400042354, PGSC0003DMG400042385, PGSC0003DMG400042460, PGSC0003DMG400042492, PGSC0003DMG400042616, PGSC0003DMG400042689, PGSC0003DMG400042763, PGSC0003DMG400042778, PGSC0003DMG400042897, PGSC0003DMG400042916, PGSC0003DMG400042925, PGSC0003DMG400042977, PGSC0003DMG400043082,
PGSC0003DMG400043298, PGSC0003DMG400043557, PGSC0003DMG400043617, PGSC0003DMG400043750, PGSC0003DMG400044012, PGSC0003DMG400044183, PGSC0003DMG400044284, PGSC0003DMG400044345, PGSC0003DMG400044376, PGSC0003DMG400044384, PGSC0003DMG400044446, PGSC0003DMG400044533, PGSC0003DMG400044553, PGSC0003DMG400044589, PGSC0003DMG400044777, PGSC0003DMG400044837, PGSC0003DMG400045020, PGSC0003DMG400045151, PGSC0003DMG400045183, PGSC0003DMG400045187, PGSC0003DMG400045217, PGSC0003DMG400045305, PGSC0003DMG400045335, PGSC0003DMG400045407, PGSC0003DMG400045535,
PGSC0003DMG400045625, PGSC0003DMG400045796, PGSC0003DMG400045807, PGSC0003DMG400045939, PGSC0003DMG400045947, PGSC0003DMG400046062, PGSC0003DMG400046235, PGSC0003DMG400046453, PGSC0003DMG400046537, PGSC0003DMG400046640, PGSC0003DMG400046956, PGSC0003DMG400047187, PGSC0003DMG401000100, PGSC0003DMG401001724, PGSC0003DMG401002606, PGSC0003DMG401003979, PGSC0003DMG401005733, PGSC0003DMG401005954, PGSC0003DMG401008350, PGSC0003DMG401008641, PGSC0003DMG401008890, PGSC0003DMG401011367, PGSC0003DMG401011681, PGSC0003DMG401012192, PGSC0003DMG401013254,
PGSC0003DMG401014164, PGSC0003DMG401016399, PGSC0003DMG401016404, PGSC0003DMG401017193, PGSC0003DMG401022140, PGSC0003DMG401024195, PGSC0003DMG401024557, PGSC0003DMG401028313, PGSC0003DMG401029222, PGSC0003DMG401032501, PGSC0003DMG402002242, PGSC0003DMG402002548, PGSC0003DMG402006579, PGSC0003DMG402008890, PGSC0003DMG402014948, PGSC0003DMG402021929, PGSC0003DMG402021989, PGSC0003DMG402025462, PGSC0003DMG402027917, PGSC0003DMG402028895
